# Cell cycle organisation > mitosis and meiosis > metaphase to anaphase transition > Anaphase-Promoting Complex/Cyclosome (APC/C)-dependent ubiquitination > regulatory protein (OSD1/UVI4)

Organism: Zoysia japonica ssp. nagirizaki
Source: MapMan bin assignment (PLAZA 5.0)

Genes assigned to this bin (4):
- Zjn_sc00056.1.g00220.1.sm.mk
- Zjn_sc00037.1.g02880.1.am.mk
- Zjn_sc00017.1.g01900.1.am.mk
- Zjn_sc00020.1.g02990.1.sm.mkhc

Identifier: 13.3.3.1.5
Parent bin: Cell cycle organisation > mitosis and meiosis > metaphase to anaphase transition > Anaphase-Promoting Complex/Cyclosome (APC/C)-dependent ubiquitination
